Biosynthesis of siderophore group nonribosomal peptides - Paenibacillus larvae
KEGG pathway plv01053
Organism: Paenibacillus larvae (Prokaryotes > Bacteria > Bacilli > Paenibacillus)
Genes are placed on KEGG's reference pathway by orthology. The organism may not use every step.
Class: Metabolism > Metabolism of terpenoids and polyketides

Reactions
- Chorismate <=> Isochorismate (R01717, EC 5.4.4.2). Catalysed by isochorismate synthase: dhbC (ERIC2_c15730).
- Isochorismate => (2S,3S)-2,3-Dihydro-2,3-dihydroxybenzoate. Isochorismate + H2O <=> (2S,3S)-2,3-Dihydro-2,3-dihydroxybenzoate + Pyruvate (R03037, EC 3.3.2.1). Catalysed by bifunctional isochorismate lyase / aryl carrier protein: dhbB (ERIC2_c15750).
- (2S,3S)-2,3-Dihydro-2,3-dihydroxybenzoate => 2,3-Dihydroxybenzoate. (2S,3S)-2,3-Dihydro-2,3-dihydroxybenzoate + NAD+ <=> 2,3-Dihydroxybenzoate + NADH + H+ (R01505, EC 1.3.1.28). Catalysed by 2,3-dihydro-2,3-dihydroxybenzoate dehydrogenase: dhbA (ERIC2_c15720).
- 2,3-Dihydroxybenzoate => Enterochelin. 6 ATP + 3 2,3-Dihydroxybenzoate + 3 L-Serine <=> Enterochelin + 6 AMP + 6 Diphosphate (R07644, EC 6.3.2.14). Catalysed by bifunctional isochorismate lyase / aryl carrier protein: dhbB; 2,3-dihydroxybenzoate---[aryl-carrier protein] ligase: dhbE (ERIC2_c15740).

Other genes on the map
- dhbF (ERIC2_c15760): dimodular nonribosomal peptide synthase DhbF [K04780; EC 6.2.1.66]
